A KEGG organism pathway
Organism: Streptomyces parvus (Prokaryotes > Bacteria > Actinomycetota > Streptomyces)
Genes are placed on KEGG's reference pathway by orthology. The organism may not use every step.
Only part of this genome's gene assignments is listed here.

## Genes
* eno (ABXI76_35280): enolase 1/2/3 [K01689; EC 4.2.1.11]
* rho (ABXI76_10635): transcription termination factor Rho [K03628]
* recQ (ABXI76_14525): ATP-dependent DNA helicase RecQ [K03654; EC 5.6.2.4]
* groL (ABXI76_13730): chaperonin GroEL [K04077; EC 5.6.1.7]
* groL (ABXI76_16100): chaperonin GroEL [K04077; EC 5.6.1.7]
* ppk2 (ABXI76_03585): polyphosphate kinase [K22468; EC 2.7.4.34]

This pathway is RNA degradation - Streptomyces parvus.
KEGG pathway spaz03018
Class: Genetic Information Processing > Folding, sorting and degradation
